Methane metabolism - Glutamicibacter protophormiae
KEGG pathway gpr00680
Organism: Glutamicibacter protophormiae (Prokaryotes > Bacteria > Actinomycetota > Glutamicibacter)
The steps and any description are KEGG's general ones. This genome's genes are matched to them by orthology.
Class: Metabolism > Energy metabolism

Methane is metabolized principally by methanotrophs and methanogens in the global carbon cycle. Methanotrophs consume methane as the only source of carbon, while methanogens produce methane as a metabolic byproduct. Methylotrophs, which are microorganisms that can obtain energy for growth by oxidizing one-carbon compounds, such as methanol and methane, are situated between methanotrophs and methanogens. Methanogens can obtain energy for growth by converting a limited number of substrates to methane under anaerobic conditions. Three types of methanogenic pathways are known: CO2 to methane, methanol to methane, and acetate to methane. Methanogens use 2-mercaptoethanesulfonate (CoM; coenzyme M) as the terminal methyl carrier in methanogenesis and have four enzymes for CoM biosynthesis. Coenzyme B-Coenzyme M heterodisulfide reductase (Hdr), requiring for the final reaction steps of methanogenic pathway, is divided into two types: cytoplasmic HdrABC in most methanogens and membrane-bound HdrED in Methanosarcina species. In methanotrophs and methyltrophs methane is oxidized to form formaldehyde, which is at the diverging point for further oxidation to CO2 for energy source and assimilation for biosynthesis. There are three pathways that convert formaldehyde to C2 or C3 compounds: serine pathway, ribulose monophosphate pathway, and xylulose monophosphate pathway. The first two pathways are found in prokaryotes and the third is found in yeast. As a special case of methylotrophs, various amines can be used as carbon sources in trimethylamine metabolism.

Serine biosynthesis, glycerate-3P => serine (module M00020, complete in this genome):
(1) 3-Phospho-D-glycerate => 3-Phosphonooxypyruvate. 3-Phospho-D-glycerate + NAD+ <=> 3-Phosphonooxypyruvate + NADH + H+ (R01513, EC 1.1.1.95). Catalysed by D-3-phosphoglycerate dehydrogenase / 2-oxoglutarate reductase: JQN66_07285.
(2) 3-Phosphonooxypyruvate => O-Phospho-L-serine. O-Phospho-L-serine + 2-Oxoglutarate <=> 3-Phosphonooxypyruvate + L-Glutamate (R04173, EC 2.6.1.52). Catalysed by phosphoserine aminotransferase: JQN66_03080.
(3) O-Phospho-L-serine => L-Serine. O-Phospho-L-serine + H2O <=> L-Serine + Orthophosphate (R00582, EC 3.1.3.3). Catalysed by phosphoserine phosphatase: serB (JQN66_08180).

Formaldehyde assimilation, ribulose monophosphate pathway (module M00345, partly present):
(1) D-Ribulose 5-phosphate + Formaldehyde => D-arabino-Hex-3-ulose 6-phosphate. Reaction R05338. No gene is listed for this step.
(2) D-arabino-Hex-3-ulose 6-phosphate => D-Fructose 6-phosphate. Reaction R05339. No gene is listed for this step.
(3) D-Fructose 6-phosphate => D-Fructose 1,6-bisphosphate. ATP + D-Fructose 6-phosphate <=> ADP + D-Fructose 1,6-bisphosphate (R00756, EC 2.7.1.11). Catalysed by ATP-dependent phosphofructokinase / diphosphate-dependent phosphofructokinase: JQN66_12180.
(4) D-Fructose 1,6-bisphosphate <=> D-Glyceraldehyde 3-phosphate. D-Fructose 1,6-bisphosphate <=> Glycerone phosphate + D-Glyceraldehyde 3-phosphate (R01068, EC 4.1.2.13). Catalysed by fructose-bisphosphate aldolase, class II: fbaA (JQN66_01085).

Further reactions:
Glycine => L-Serine. 5,10-Methylenetetrahydrofolate + Glycine + H2O <=> Tetrahydrofolate + L-Serine (R00945, EC 2.1.2.1). Catalysed by glycine hydroxymethyltransferase: JQN66_13415, JQN66_16515.
L-Serine => Hydroxypyruvate. L-Serine + Glyoxylate <=> Hydroxypyruvate + Glycine (R00588, EC 2.6.1.45). Catalysed by alanine-glyoxylate transaminase / serine-glyoxylate transaminase / serine-pyruvate transaminase: JQN66_05245.
2-Phospho-D-glycerate <=> Phosphoenolpyruvate. 2-Phospho-D-glycerate <=> Phosphoenolpyruvate + H2O (R00658, EC 4.2.1.11). Catalysed by enolase 1/2/3: eno (JQN66_03890).
Acetate <=> Acetyl-CoA. ATP + Acetate + CoA <=> AMP + Diphosphate + Acetyl-CoA (R00235, EC 6.2.1.1). Catalysed by acetyl-CoA synthetase: JQN66_07660, JQN66_07665, acs (JQN66_12805), acs (JQN66_01365).
D-Fructose 1,6-bisphosphate => D-Fructose 6-phosphate. D-Fructose 1,6-bisphosphate + H2O <=> D-Fructose 6-phosphate + Orthophosphate (R00762, EC 3.1.3.11). Catalysed by fructose-1,6-bisphosphatase II: glpX (JQN66_04035).
L-Serine => 5,10-Methylenetetrahydromethanopterin. L-Serine + 5,6,7,8-Tetrahydromethanopterin <=> 5,10-Methylenetetrahydromethanopterin + Glycine + H2O (R09099, EC 2.1.2.1). Catalysed by glycine hydroxymethyltransferase: JQN66_13415, JQN66_16515.
2-Phospho-D-glycerate <=> 3-Phospho-D-glycerate (R01518, EC 5.4.2.11). Catalysed by 2,3-bisphosphoglycerate-dependent phosphoglycerate mutase: JQN66_02825.
Pyruvate => Phosphoenolpyruvate. ATP + Pyruvate + H2O <=> AMP + Phosphoenolpyruvate + Orthophosphate (R00199, EC 2.7.9.2). Catalysed by pyruvate, water dikinase: JQN66_15800, JQN66_15795.
S-(Hydroxymethyl)glutathione => S-Formylglutathione. S-(Hydroxymethyl)glutathione + NAD+ <=> S-Formylglutathione + NADH + H+ (R06983, EC 1.1.1.284). Catalysed by S-(hydroxymethyl)glutathione dehydrogenase / alcohol dehydrogenase: JQN66_16230, JQN66_16245, JQN66_16250.
Trimethylamine => Trimethylamine N-oxide. Trimethylamine + NADPH + H+ + Oxygen <=> Trimethylamine N-oxide + NADP+ + H2O (R05623, EC 1.14.13.148). Catalysed by trimethylamine monooxygenase: JQN66_13930.

Compounds on the reference map, across all species:
CO2; Pyruvate; Acetyl-CoA; Acetate; Oxaloacetate; Glycine; Glyoxylate; Formate; L-Serine; Formaldehyde; Phosphoenolpyruvate; L-Tyrosine; D-Fructose 6-phosphate; Tetrahydrofolate; Glycerone phosphate; D-Glyceraldehyde 3-phosphate; Methanol; 5,10-Methylenetetrahydrofolate; (S)-Malate; Hydroxypyruvate; Glycerone; 3-Phospho-D-glycerate; D-Ribulose 5-phosphate; Methylamine; Acetyl phosphate; D-Xylulose 5-phosphate; CO; D-Glycerate; 2-Oxoadipate; D-Fructose 1,6-bisphosphate; Tyramine; Dimethylamine; Trimethylamine; Sulfoacetaldehyde; 2-Phospho-D-glycerate; Methanofuran; Coenzyme F420; Formylmethanofuran; O-Phospho-L-serine; S-Formylglutathione; N-Methyl-L-glutamate; Reduced coenzyme F420; Trimethylamine N-oxide; 5,6,7,8-Tetrahydromethanopterin; 5-Formyl-5,6,7,8-tetrahydromethanopterin; Methane; 3-Phosphonooxypyruvate; Coenzyme M; 2-(Methylthio)ethanesulfonate; 5,10-Methenyltetrahydromethanopterin; L-Malyl-CoA; 5,10-Methylenetetrahydromethanopterin; 5-Methyl-5,6,7,8-tetrahydromethanopterin; Coenzyme B; 5-Amino-6-(1-D-ribitylamino)uracil; Coenzyme M 7-mercaptoheptanoylthreonine-phosphate heterodisulfide; 3-Sulfopyruvate; D-arabino-Hex-3-ulose 6-phosphate; (2R)-O-Phospho-3-sulfolactate; (2R)-3-Sulfolactate; S-(Hydroxymethyl)glutathione; (R)-(Homo)2-citrate; 2-Oxopimelate; 2-Oxosuberate; 7-Oxoheptanoic acid; 7-Mercaptoheptanoic acid; 7-Mercaptoheptanoylthreonine; (-)-threo-Iso(homo)2-citrate; (R)-(Homo)3-citrate; (-)-threo-Iso(homo)3-citrate; 5-Methyl-H4SPT; Tetrahydrosarcinapterin; Coenzyme F420-3; Coenzyme F420-1; Coenzyme F420-0; 7,8-Didemethyl-8-hydroxy-5-deazariboflavin; (2S)-Lactyl-2-diphospho-5'-guanosine; (2S)-2-Phospholactate; cis-(Homo)2-aconitate; cis-(Homo)3-aconitate; gamma-Glutamyltyramine; (5-Formylfuran-3-yl)methyl phosphate; [5-(Aminomethyl)furan-3-yl]methyl phosphate; [5-(Aminomethyl)furan-3-yl]methyl diphosphate; (4-{4-[2-(gamma-L-Glutamylamino)ethyl]phenoxymethyl}furan-2-yl)methanamine; 5-Amino-5-(4-hydroxybenzyl)-6-(D-ribitylimino)-5,6-dihydrouracil; Dehydro coenzyme F420-0; Enolpyruvoyl-2-diphospho-5'-guanosine

Modules complete in this genome:
Serine biosynthesis, glycerate-3P => serine (M00020)

Related pathways:
Glycolysis / Gluconeogenesis; Pentose phosphate pathway; Glycine, serine and threonine metabolism; Lysine biosynthesis; Glyoxylate and dicarboxylate metabolism; Carbon fixation pathways in prokaryotes; Riboflavin metabolism; Folate biosynthesis; Nitrogen metabolism; Sulfur metabolism
